Pathway: Biotin metabolism - Actinia tenebrosa (Australian red waratah sea anemone)
KEGG pathway aten00780
Organism: Actinia tenebrosa (Australian red waratah sea anemone) (Eukaryotes > Animals > other Eumetazoa > Cnidarians)
Derived from the reference map by orthology, which does not show that the pathway is active here.
Class: Metabolism > Metabolism of cofactors and vitamins

[Reactions]
- Malonyl-[acp] methyl ester => 3-Ketoglutaryl-[acp] methyl ester. Malonyl-[acp] methyl ester + Malonyl-[acyl-carrier protein] <=> 3-Ketoglutaryl-[acp] methyl ester + CO2 + Acyl-carrier protein (R10115, EC 2.3.1.179). Catalysed by 3-oxoacyl-[acyl-carrier-protein] synthase II: 116299564.
- Glutaryl-[acp] methyl ester => 3-Ketopimeloyl-[acp] methyl ester. Glutaryl-[acp] methyl ester + Malonyl-[acyl-carrier protein] <=> 3-Ketopimeloyl-[acp] methyl ester + CO2 + Acyl-carrier protein (R10119, EC 2.3.1.179). Catalysed by 3-oxoacyl-[acyl-carrier-protein] synthase II: 116299564.
- Biotin => Biotinyl-5'-AMP. ATP + Biotin <=> Diphosphate + Biotinyl-5'-AMP (R01074, EC 6.3.4.10, 6.3.4.11, 6.3.4.15, 6.3.4.9). Catalysed by biotin---protein ligase: 116291329.
- Biotinyl-5'-AMP => Holo-[carboxylase]. Biotinyl-5'-AMP + Apo-[carboxylase] <=> AMP + Holo-[carboxylase] (R05145, EC 6.3.4.10, 6.3.4.11, 6.3.4.15, 6.3.4.9). Catalysed by biotin---protein ligase: 116291329.
